Pathway: Non-homologous end-joining - Mustela lutreola (European mink)
KEGG pathway mlk03450
Organism: Mustela lutreola (European mink) (Eukaryotes > Animals > Mammals > Carnivora)
The steps and any description are KEGG's general ones. This genome's genes are matched to them by orthology.
Class: Genetic Information Processing > Replication and repair

Nonhomologous end joining (NHEJ) eliminates DNA double-strand breaks (DSBs) by direct ligation. NHEJ involves binding of the KU heterodimer to double-stranded DNA ends, recruitment of DNA-PKcs (MRX complex in yeast), processing of ends, and recruitment of the DNA ligase IV (LIG4)-XRCC4 complex, which brings about ligation. A recent study shows that bacteria accomplish NHEJ using just two proteins (Ku and DNA ligase), whereas eukaryotes require many factors. NHEJ repairs DSBs at all stages of the cell cycle, bringing about the ligation of two DNA DSBs without the need for sequence homology, and so is error-prone.

Genes:
DNTT (131828606): DNA nucleotidylexotransferase [K00977; EC 2.7.7.31]
POLL (131828519): DNA polymerase lambda [K03512; EC 2.7.7.7, 4.2.99.-]
POLM (131829205): DNA polymerase mu [K03513; EC 2.7.7.7]
FEN1 (131813711): flap endonuclease 1 [K04799; EC 3.1.-.-]
PRKDC (131826853): DNA-dependent protein kinase catalytic subunit isoform X1 [K06642; EC 2.7.11.1]
LIG4 (131813802): DNA ligase 4 [K10777; EC 6.5.1.1]
MRE11 (131839125): double-strand break repair protein MRE11 isoform X1 [K10865]
RAD50 (131832018): DNA repair protein RAD50 isoform X1 [K10866; EC 3.6.-.-]
XRCC6 (131839539): ATP-dependent DNA helicase 2 subunit 1 [K10884]
XRCC5 (131827481): ATP-dependent DNA helicase 2 subunit 2 [K10885]
XRCC4 (131832426): DNA-repair protein XRCC4 [K10886]
DCLRE1C (131838247): DNA cross-link repair 1C protein [K10887; EC 3.1.-.-]
NHEJ1 (131827437): non-homologous end-joining factor 1 [K10980]
